Pathway: DNA replication - Cucurbita pepo subsp. pepo (vegetable marrow)
KEGG pathway cpep03030
Organism: Cucurbita pepo subsp. pepo (vegetable marrow) (Eukaryotes > Plants > Eudicots > Cucumber family)
Genes are placed on KEGG's reference pathway by orthology. The organism may not use every step.
Class: Genetic Information Processing > Replication and repair

A complex network of interacting proteins and enzymes is required for DNA replication. Generally, DNA replication follows a multistep enzymatic pathway. At the DNA replication fork, a DNA helicase (DnaB or MCM complex) precedes the DNA synthetic machinery and unwinds the duplex parental DNA in cooperation with the SSB or RPA. On the leading strand, replication occurs continuously in a 5 to 3 direction, whereas on the lagging strand, DNA replication occurs discontinuously by synthesis and joining of short Okazaki fragments. In prokaryotes, the leading strand replication apparatus consists of a DNA polymerase (pol III core), a sliding clamp (beta), and a clamp loader (gamma delta complex). The DNA primase (DnaG) is needed to form RNA primers. Normally, during replication of the lagging-strand DNA template, an RNA primer is removed either by an RNase H or by the 5 to 3 exonuclease activity of DNA pol I, and the DNA ligase joins the Okazaki fragments. In eukaryotes, three DNA polymerases (alpha, delta, and epsilon) have been identified. DNA primase forms a permanent complex with DNA polymerase alpha. PCNA and RFC function as a clamp and a clamp loader. FEN 1 and RNase H1 remove the RNA from the Okazaki fragments and DNA ligase I joins the DNA.

Genes:
- 111783073: single-stranded DNA-binding protein, mitochondrial-like [K03111]
- 111801965: single-stranded DNA-binding protein, mitochondrial-like [K03111]
- 111798124: DNA polymerase I B, chloroplastic/mitochondrial-like [K02335; EC 2.7.7.7]
- 111800795: replication protein A 70 kDa DNA-binding subunit A [K07466]
- RPA1A (111805440): replication protein A 70 kDa DNA-binding subunit A-like isoform X1 [K07466]
- 111810596: replication protein A 70 kDa DNA-binding subunit A-like [K07466]
- 111805441: replication protein A 70 kDa DNA-binding subunit A-like [K07466]
- 111793267: replication protein A 70 kDa DNA-binding subunit B [K07466]
- 111776764: proliferating cell nuclear antigen [K04802]
- 111794476: proliferating cell nuclear antigen-like [K04802]
- 111807575: proliferating cell nuclear antigen-like [K04802]
- EMB2411 (111791444): DNA replication ATP-dependent helicase/nuclease DNA2 isoform X1 [K10742; EC 5.6.2.3, 3.1.-.-]
- 111794004: flap endonuclease 1 isoform X1 [K04799; EC 3.1.-.-]
- LIG1 (111777258): DNA ligase 1 [K10747; EC 6.5.1.1, 6.5.1.6, 6.5.1.7]
- ICU2 (111795736): DNA polymerase alpha catalytic subunit [K02320; EC 2.7.7.7]
- POLA2 (111801726): DNA polymerase alpha subunit B [K02321]
- 111786036: DNA primase small subunit-like [K02684; EC 2.7.7.102]
- POLA3 (111797221): DNA primase small subunit [K02684; EC 2.7.7.102]
- EMB2813 (111778195): probable DNA primase large subunit [K02685]
- 111781827: DNA polymerase delta catalytic subunit [K02327; EC 2.7.7.7]
- POLD2 (111791040): DNA polymerase delta small subunit [K02328]
- POLD3 (111785379): uncharacterized protein LOC111785379 [K03504]
- POLD4 (111794744): uncharacterized protein LOC111794744 [K03505]
- 111795204: DNA polymerase epsilon catalytic subunit A-like [K02324; EC 2.7.7.7]
- DPB2 (111789296): DNA polymerase epsilon subunit B [K02325; EC 2.7.7.7]
- NF-YB11 (111795460): DNA polymerase epsilon subunit 3 [K02326; EC 2.7.7.7]
- 111784199: DNA replication licensing factor MCM2-like [K02540; EC 5.6.2.3]
- 111791366: DNA replication licensing factor MCM2-like isoform X1 [K02540; EC 5.6.2.3]
- MCM3 (111782136): DNA replication licensing factor MCM3 homolog 1 [K02541; EC 5.6.2.3]
- 111776473: DNA replication licensing factor MCM4-like [K02212; EC 5.6.2.3]
- 111792253: DNA replication licensing factor MCM4-like [K02212; EC 5.6.2.3]
- MCM5 (111798240): DNA replication licensing factor MCM5 [K02209; EC 5.6.2.3]
- MCM6 (111781918): DNA replication licensing factor MCM6 isoform X1 [K02542; EC 5.6.2.3]
- 111779119: DNA replication licensing factor MCM7-like [K02210; EC 5.6.2.3]
- 111806732: DNA replication licensing factor MCM7 [K02210; EC 5.6.2.3]
- RPA32B (111780676): replication protein A 32 kDa subunit B-like isoform X1 [K10739]
- 111788263: replication protein A 32 kDa subunit A-like [K10739]
- 111796694: replication protein A 32 kDa subunit A-like [K10739]
- 111793027: replication protein A 32 kDa subunit B-like [K10739]
- 111800658: replication protein A 14 kDa subunit B-like [K10740]
- 111791146: replication protein A 14 kDa subunit B-like [K10740]
- RFC1 (111794543): replication factor C subunit 1 isoform X1 [K10754]
- EMB1968 (111787896): replication factor C subunit 4 [K10755]
- RFC2 (111809684): replication factor C subunit 2 [K10755]
- 111781207: uncharacterized protein LOC111781207 [K10756]
- EMB2775 (111803358): replication factor C subunit 3 [K10756]
- 111800075: uncharacterized protein LOC111800075 [K10756]
- 111800076: replication factor C subunit 3-like [K10756]
- 111808941: replication factor C subunit 3-like [K10756]
- 111808767: replication factor C subunit 3-like [K10756]
- 111790654: ribonuclease H2 subunit A [K10743; EC 3.1.26.4]
- 111805693: ribonuclease H2 subunit B [K10744]
- 111782715: uncharacterized protein C12B10.15c [K10745]
